L-proline degradation I in Hapterophycus canaliculatus
Subsystem of phaeogem Hapterophycus canaliculatus MALE, a genome-scale metabolic model of Hapterophycus canaliculatus. It holds 3 reactions and 12 genes.

1. RXN-14903
   an electron-transfer quinone + L-proline -> an electron-transfer quinol + H+ + (S)-1-pyrroline-5-carboxylate  (cytosol)
   Genes: (H_canaliculatus_M_contigs27404_1_1 and H_canaliculatus_M_contigs40585_1_1 and H_canaliculatus_M_contigs75046_1_1 and H_canaliculatus_M_contigs56122_1_1 and H_canaliculatus_M_contigs45790_1_1 and H_canaliculatus_M_contigs26348_1_1) or (H_canaliculatus_M_contigs70341_1_1)

2. L-glutamate 5-semialdehyde dehydratase (spontaneous)
   H+ + H2O + (S)-1-pyrroline-5-carboxylate <-> L-glutamate-5-semialdehyde  (cytosol)

3. L-Glutamate 5-semialdehyde:NAD+ oxidoreductase
   L-glutamate-5-semialdehyde + H2O + NAD+ -> L-glutamate + NADH + 2 H+  (cytosol)
   Genes: (H_canaliculatus_M_contigs22382_1_1) or (H_canaliculatus_M_contigs23484_2_1 and H_canaliculatus_M_contigs23427_1_1) or (H_canaliculatus_M_contigs23484_2_1 and H_canaliculatus_M_contigs22382_1_1 and H_canaliculatus_M_contigs23427_1_1) or (H_canaliculatus_M_contigs29871_1_1) or (H_canaliculatus_M_contigs23427_1_1) or (H_canaliculatus_M_contigs70341_1_1) or (H_canaliculatus_M_contigs26180_1_1 and H_canaliculatus_M_contigs29871_1_1) or (H_canaliculatus_M_contigs26180_1_1)